AGORA2 Aggregatibacter aphrophilus F0387: Citric acid cycle
Organism: Aggregatibacter aphrophilus F0387
14 reactions and 20 genes.

1. Citrate Lyase (CITL), EC 4.1.3.6
   Citrate → Acetate + Oxaloacetate  (cytosol)
   Genes: HMPREF9335_RS05735 or HMPREF9335_RS05730 or HMPREF9335_RS05740

2. Malate Dehydrogenase (MDH), EC 1.1.1.299, 1.1.1.37
   L-malate + Nicotinamide adenine dinucleotide ⇌ proton + Nicotinamide adenine dinucleotide - reduced + Oxaloacetate  (cytosol)
   Genes: 679198.3.562_38.peg

3. ITP oxaloacetate carboxy lyase adding ITP phosphoenolpyruvate forming, irreversible (OAACLi)
   ITP(3-) + Oxaloacetate → Carbon dioxide + IDP(3-) + Phosphoenolpyruvate  (cytosol)
   Genes: HMPREF9335_RS04050 or WP_005701801.1

4. phosphoenolpyruvate carboxykinase (PPCK), EC 4.1.1.49
   ATP + Oxaloacetate → ADP + Carbon dioxide + Phosphoenolpyruvate  (cytosol)
   Genes: HMPREF9335_RS02020

5. succinate dehyrdogenase (SUCD4), EC 1.3.99.1
   Flavin adenine dinucleotide reduced + Ubiquinone-8 ⇌ Flavin adenine dinucleotide oxidized + Ubiquinol-8  (cytosol)
   Genes: HMPREF9335_RS06975 and HMPREF9335_RS06970

6. 3-Carboxy-1-hydroxypropyl-ThPP:lipoamide (3CARLPDH), EC 1.2.4.2
   3-Carboxy-1-hydroxypropyl-ThPP + lipoamide ⇌ S-Succinyldihydrolipoamide + Thiamine diphosphate  (cytosol)
   Genes: 679198.3.2152_11.peg or 679198.3.2153_12.peg

7. 2-oxoglutarate dehydrogenase (r0163c), EC 1.2.4.2
   2-Oxoglutarate + proton + Thiamine diphosphate → 3-Carboxy-1-hydroxypropyl-ThPP + Carbon dioxide  (cytosol)
   Genes: 679198.3.2152_11.peg or 679198.3.2153_12.peg

8. fumarate reductase (FRD2), EC 1.3.99.1
   Fumarate + Menaquinol 8 → Menaquinone 8 + Succinate  (cytosol)
   Genes: 679198.3.740_24.peg or 679198.3.741_26.peg

9. succinate dehydrogenase (SUCD1), EC 1.3.5.2
   Flavin adenine dinucleotide oxidized + Succinate ⇌ Flavin adenine dinucleotide reduced + Fumarate  (cytosol)
   Genes: (unknown gene and HMPREF9335_RS06970 and HMPREF9335_RS06975) or HMPREF9335_RS06960 or WP_005701074.1 or (WP_005701076.1 or HMPREF9335_RS06965)

10. fumarate reductase (FRD3), EC 1.3.99.1
   2-Demethylmenaquinol 8 + Fumarate → 2-Demethylmenaquinone 8 + Succinate  (cytosol)
   Genes: 679198.3.740_24.peg or 679198.3.741_26.peg

11. succinyl-CoA synthetase (ADP-forming) (SUCOAS), EC 6.2.1.5
   ATP + Coenzyme A + Succinate ⇌ ADP + hydrogenphosphate + Succinyl-CoA  (cytosol)
   Genes: 679198.3.2155_21.peg or 679198.3.2156_20.peg

12. succinyl-CoA:enzyme N6-(dihydrolipoyl)lysine S-succinyltransferase, irreversible (r0556ci)
   dihydrolipoamide + Succinyl-CoA → S-Succinyldihydrolipoamide + Coenzyme A  (cytosol)
   Genes: 679198.3.2152_11.peg or 679198.3.2153_12.peg

13. fumarate reductase (FRD7), EC 1.3.99.1
   Fumarate + Ubiquinol-8 → Ubiquinone-8 + Succinate  (cytosol)

14. Fumarase (FUM), EC 4.2.1.2
   Fumarate + Water ⇌ L-malate  (cytosol)
   Genes: 679198.3.677_36.peg